AGORA2 Eggerthella lenta DSM 11767: Pentose phosphate pathway
Organism: Eggerthella lenta DSM 11767
12 reactions and 24 genes.

1. Sedoheptulose 1,7-bisphosphate D-glyceraldehyde-3-phosphate-lyase (FBA3), EC 4.1.2.13
   Sedoheptulose 1,7-bisphosphate <-> Dihydroxyacetone phosphate + D-Erythrose 4-phosphate  (cytosol)
   Genes: Eggerthella_lenta_DSM11767.CDS.960_CDS or Eggerthella_lenta_DSM11767.CDS.960

2. Transaldolase (TALA), EC 2.2.1.2
   Glyceraldehyde 3-phosphate + Sedoheptulose 7-phosphate <-> D-Erythrose 4-phosphate + D-Fructose 6-phosphate  (cytosol)
   Genes: Eggerthella_lenta_DSM11767.CDS.2068_CDS or Eggerthella_lenta_DSM11767.CDS.2068

3. Transketolase (TKT2), EC 2.2.1.1
   D-Erythrose 4-phosphate + D-xylulose 5-phosphate(2-) <-> D-Fructose 6-phosphate + Glyceraldehyde 3-phosphate  (cytosol)
   Genes: (Eggerthella_lenta_DSM11767.CDS.1123_CDS or Eggerthella_lenta_DSM11767.CDS.1123) or (Eggerthella_lenta_DSM11767.CDS.1122_CDS or Eggerthella_lenta_DSM11767.CDS.1122)

4. Transketolase (TKT1), EC 2.2.1.1
   alpha-D-Ribose 5-phosphate + D-xylulose 5-phosphate(2-) <-> Glyceraldehyde 3-phosphate + Sedoheptulose 7-phosphate  (cytosol)
   Genes: (Eggerthella_lenta_DSM11767.CDS.1123_CDS or Eggerthella_lenta_DSM11767.CDS.1123) or (Eggerthella_lenta_DSM11767.CDS.1122_CDS or Eggerthella_lenta_DSM11767.CDS.1122)

5. beta-D-Glucose:NAD+ 1-oxoreductase (GNOX), EC 1.1.1.47
   beta D-glucose + Nicotinamide adenine dinucleotide <-> Gluconolactone + proton + Nicotinamide adenine dinucleotide - reduced  (cytosol)
   Genes: (Eggerthella_lenta_DSM11767.CDS.3096_CDS or Eggerthella_lenta_DSM11767.CDS.3096) or (Eggerthella_lenta_DSM11767.CDS.3096_CDS or Eggerthella_lenta_DSM11767.CDS.3096)

6. beta-D-Glucose:NADP+ 1-oxoreductase (GNOXy), EC 1.1.1.47
   beta D-glucose + Nicotinamide adenine dinucleotide phosphate <-> Gluconolactone + proton + Nicotinamide adenine dinucleotide phosphate - reduced  (cytosol)
   Genes: (Eggerthella_lenta_DSM11767.CDS.3096_CDS or Eggerthella_lenta_DSM11767.CDS.3096) or (Eggerthella_lenta_DSM11767.CDS.3096_CDS or Eggerthella_lenta_DSM11767.CDS.3096)

7. 6-Phosphogluconolactonase (PGL), EC 3.1.1.31
   6-phospho-D-glucono-1,5-lactone + Water -> 6-Phospho-D-gluconate + proton  (cytosol)
   Genes: Eggerthella_lenta_DSM11767.CDS.800_CDS or Eggerthella_lenta_DSM11767.CDS.800

8. Phosphoribosylpyrophosphate Synthetase (PRPPS), EC 2.7.6.1
   ATP + alpha-D-Ribose 5-phosphate <-> AMP + proton + 5-Phospho-alpha-D-ribose 1-diphosphate  (cytosol)
   Genes: Eggerthella_lenta_DSM11767.CDS.1831_CDS or Eggerthella_lenta_DSM11767.CDS.1831

9. D-Ribulokinase (RBK_D), EC 2.7.1.47
   ATP + D-ribulose -> ADP + proton + D-ribulose 5-phosphate(2-)  (cytosol)
   Genes: Eggerthella_lenta_DSM11767.CDS.1182 or Eggerthella_lenta_DSM11767.CDS.1182_CDS

10. Ribulose 5-Phosphate 3-Epimerase (RPE), EC 5.1.3.1
   D-ribulose 5-phosphate(2-) <-> D-xylulose 5-phosphate(2-)  (cytosol)
   Genes: (Eggerthella_lenta_DSM11767.CDS.35 or Eggerthella_lenta_DSM11767.CDS.35_CDS) or (Eggerthella_lenta_DSM11767.CDS.1048_CDS or Eggerthella_lenta_DSM11767.CDS.1048)

11. Ribose-5-Phosphate Isomerase (RPI), EC 5.3.1.6
   alpha-D-Ribose 5-phosphate <-> D-ribulose 5-phosphate(2-)  (cytosol)
   Genes: Eggerthella_lenta_DSM11767.CDS.672_CDS or Eggerthella_lenta_DSM11767.CDS.672

12. Xylitol Dehydrogenase (D-Xyulose-Forming) (XYLTD_Dr), EC 1.1.1.9
   Nicotinamide adenine dinucleotide + xylitol <-> proton + Nicotinamide adenine dinucleotide - reduced + D-xylulose  (cytosol)
   Genes: Eggerthella_lenta_DSM11767.CDS.1061_CDS or Eggerthella_lenta_DSM11767.CDS.1061